Chorismate biosynthesis in Parapusillimonas granuli

Class: Metabolic intermediate biosynthesis. Proteins placed by automatic annotation (unreviewed entries).

Sub-pathway: chorismate from D-erythrose 4-phosphate and phosphoenolpyruvate
Step 1 of 7: 3-deoxy-7-phosphoheptulonate synthase (EC 2.5.1.54). Genes: aroG (H0A72_12205, A0A853FZP9)
  D-erythrose 4-phosphate + phosphoenolpyruvate + H2O = 7-phospho-2-dehydro-3-deoxy-D-arabino-heptonate + phosphate [RHEA:14717]
Step 2 of 7: 3-dehydroquinate synthase (EC 4.2.3.4). Genes: aroB (H0A72_01330, A0A853FQ74)
  7-phospho-2-dehydro-3-deoxy-D-arabino-heptonate = 3-dehydroquinate + phosphate [RHEA:21968]
Step 3 of 7: 3-dehydroquinate dehydratase (EC 4.2.1.10). Genes: aroQ (H0A72_17460, A0A853FYB3)
  3-dehydroquinate = 3-dehydroshikimate + H2O [RHEA:21096]
Step 4 of 7: shikimate dehydrogenase (NADP(+)) (EC 1.1.1.25). Genes: aroE (H0A72_17490, A0A853G850)
  shikimate + NADP(+) = 3-dehydroshikimate + NADPH + H(+) [RHEA:17737]
Step 5 of 7: shikimate kinase (EC 2.7.1.71). Genes: aroK (H0A72_01335, A0A853FQB2)
  shikimate + ATP = 3-phosphoshikimate + ADP + H(+) [RHEA:13121]
Step 6 of 7: 3-phosphoshikimate 1-carboxyvinyltransferase (EC 2.5.1.19). Genes: aroA (H0A72_12500, A0A853G568)
  3-phosphoshikimate + phosphoenolpyruvate = 5-O-(1-carboxyvinyl)-3-phosphoshikimate + phosphate [RHEA:21256]
Step 7 of 7: chorismate synthase (EC 4.2.3.5). Genes: aroC (H0A72_17385, A0A853G456)
  5-O-(1-carboxyvinyl)-3-phosphoshikimate = chorismate + phosphate [RHEA:21020]
